Xylan Metabolism in Chryseobacterium polytrichastri DSM 26899
Subsystem of EMBL GEMs Chryseobacterium polytrichastri DSM 26899, a genome-scale metabolic model of Chryseobacterium polytrichastri DSM 26899. It holds 6 reactions and 4 genes.
The model file names no subsystems; reactions are grouped by the subsystem or pathway that their identifiers have in BiGG, VMH, KEGG or MetaCyc, so a group may be only a fragment of its pathway.

1. Alpha-glucuronidase, de-branching xylan (GLCURS1)
   H2O + Xylan (4 backbone units, 1 glcur side chain) <-> D-Glucuronate + Xylotetraose  (cytosol)
   Genes: WP_073295612.1

2. Exo-xylosidase (XYLOS1)
   3 H2O + Xylotetraose <-> 4 D-Xylose  (cytosol)
   Genes: WP_073290057.1 or WP_073291794.1

3. Exo-xylosidase (XYLOS2)
   2 H2O + Xylotriose <-> 3 D-Xylose  (cytosol)
   Genes: WP_073290057.1 or WP_073291794.1

4. Exo-xylosidase (XYLOS3)
   H2O + Xylobiose <-> 2 D-Xylose  (cytosol)
   Genes: WP_073290057.1 or WP_073291794.1

5. Xylanase (endo-acting) (extracellular) (XYL2e)
   H2O + Xylan (12 backbone units, 3 glcur side chain) -> Xylan (4 backbone units, 1 glcur side chain) + Xylan (8 backbone units, 2 glcur side chain)  (extracellular space)
   Genes: WP_073295587.1

6. Xylanase (endo-acting) (extracellular) (XYLe)
   H2O + Xylan (8 backbone units, 2 glcur side chain) -> 2 Xylan (4 backbone units, 1 glcur side chain)  (extracellular space)
   Genes: WP_073295587.1